AGORA2 Bacteroides fragilis ERR2221268: Citric acid cycle
Organism: Bacteroides fragilis ERR2221268
16 reactions and 16 genes.

1. aconitase (half-reaction A, Citrate hydro-lyase), EC 4.2.1.3
   Citrate <=> cis-Aconitate + H2O  (cytosol)
   Genes: ERR2221268.contigs.RAST.CDS.4595 and unknown gene

2. aconitase (half-reaction B, Isocitrate hydro-lyase), EC 4.2.1.3
   cis-Aconitate + H2O <=> Isocitrate  (cytosol)
   Genes: ERR2221268.contigs.RAST.CDS.4595 and unknown gene

3. isocitrate dehydrogenase NAD, EC 1.1.1.41
   Isocitrate + NAD+ <=> 2-Oxoglutarate + CO2 + NADH  (cytosol)

4. isocitrate dehydrogenase (NADP), EC 1.1.1.42
   Isocitrate + NADP+ <=> 2-Oxoglutarate + CO2 + NADPH  (cytosol)

5. 2-oxoglutarate synthase (rev), EC 1.2.7.3
   CO2 + Reduced ferredoxin + Succinyl-CoA <=> 2-Oxoglutarate + CoA + Oxidized ferredoxin + H+  (cytosol)
   Genes: (ERR2221268.contigs.RAST.CDS.2310 or ERR2221268.contigs.RAST.CDS.1503) or ERR2221268.contigs.RAST.CDS.2307 or (ERR2221268.contigs.RAST.CDS.1502 or ERR2221268.contigs.RAST.CDS.2308) or ERR2221268.contigs.RAST.CDS.2311

6. Oxaloacetate synthase, reversible, EC 2.3.3.1, 2.3.3.3, 4.1.3.7
   Citrate + CoA + H+ <=> Acetyl-CoA + H2O + Oxaloacetate  (cytosol)
   Genes: ERR2221268.contigs.RAST.CDS.4593

7. Malate Dehydrogenase, EC 1.1.1.299, 1.1.1.37
   L-malate + NAD+ <=> H+ + NADH + Oxaloacetate  (cytosol)
   Genes: ERR2221268.contigs.RAST.CDS.4501 or ERR2221268.contigs.RAST.CDS.4902

8. phosphoenolpyruvate carboxykinase, EC 4.1.1.49
   ATP + Oxaloacetate <=> ADP + CO2 + Phosphoenolpyruvate  (cytosol)
   Genes: ERR2221268.contigs.RAST.CDS.1498

9. succinate dehyrdogenase, EC 1.3.99.1
   FADH2 + Ubiquinone-8 <=> FAD + Ubiquinol-8  (cytosol)
   Genes: ERR2221268.contigs.RAST.CDS.1152 and ERR2221268.contigs.RAST.CDS.1151

10. fumarate reductase, EC 1.3.99.1
   Fumarate + Menaquinol 8 => Menaquinone 8 + Succinate  (cytosol)
   Genes: ERR2221268.contigs.RAST.CDS.1151 or (ERR2221268.contigs.RAST.CDS.1152 and ERR2221268.contigs.RAST.CDS.1151)

11. succinate dehydrogenase, EC 1.3.5.2
   FAD + Succinate <=> FADH2 + Fumarate  (cytosol)
   Genes: ERR2221268.contigs.RAST.CDS.1152 and unknown gene and ERR2221268.contigs.RAST.CDS.1151

12. fumarate reductase, EC 1.3.99.1
   2-Demethylmenaquinol 8 + Fumarate => 2-Demethylmenaquinone 8 + Succinate  (cytosol)
   Genes: ERR2221268.contigs.RAST.CDS.1151 or (ERR2221268.contigs.RAST.CDS.1152 and ERR2221268.contigs.RAST.CDS.1151)

13. succinate dehydrogenase (irreversible), EC 1.3.5.2
   Ubiquinone-8 + Succinate => Fumarate + Ubiquinol-8  (cytosol)
   Genes: ERR2221268.contigs.RAST.CDS.1151 or (ERR2221268.contigs.RAST.CDS.1152 and ERR2221268.contigs.RAST.CDS.1151)

14. fumarate reductase, EC 1.3.99.1
   Fumarate + Ubiquinol-8 => Ubiquinone-8 + Succinate  (cytosol)

15. succinyl-CoA synthetase (ADP-forming), EC 6.2.1.5
   ATP + CoA + Succinate <=> ADP + phosphate + Succinyl-CoA  (cytosol)
   Genes: ERR2221268.contigs.RAST.CDS.2772 and ERR2221268.contigs.RAST.CDS.2771

16. Fumarase, EC 4.2.1.2
   Fumarate + H2O <=> L-malate  (cytosol)
   Genes: ERR2221268.contigs.RAST.CDS.3776